Organism: Spiroplasma culicicola AES-1. Proteins placed by automatic annotation (unreviewed entries).

Sub-pathway: D-glyceraldehyde 3-phosphate and glycerone phosphate from D-glucose
Step 2 of 4: glucose-6-phosphate isomerase (EC 5.3.1.9). Genes: pgi (SCULI_v1c08020, W6A826)
  alpha-D-glucose 6-phosphate = beta-D-fructose 6-phosphate [RHEA:11816]
Step 3 of 4: 6-phosphofructokinase (EC 2.7.1.11). Genes: pfkA (SCULI_v1c02340, W6A6S5)
  beta-D-fructose 6-phosphate + ATP = beta-D-fructose 1,6-bisphosphate + ADP + H(+) [RHEA:16109]

Sub-pathway: D-glyceraldehyde 3-phosphate from glycerone phosphate
Step 1 of 1: triose-phosphate isomerase (EC 5.3.1.1). Genes: tpiA (SCULI_v1c01980, W6AFQ5)
  D-glyceraldehyde 3-phosphate = dihydroxyacetone phosphate [RHEA:18585]

Sub-pathway: pyruvate from D-glyceraldehyde 3-phosphate
Step 2 of 5: phosphoglycerate kinase (EC 2.7.2.3). Genes: pgk (SCULI_v1c08700, W6A8K2)
  (2R)-3-phosphoglycerate + ATP = (2R)-3-phospho-glyceroyl phosphate + ADP [RHEA:14801]
Step 3 of 5: phosphoglycerate mutase (2,3-diphosphoglycerate-dependent) (EC 5.4.2.11); phosphoglycerate mutase (2,3-diphosphoglycerate-independent) (EC 5.4.2.12). Genes: pgm (SCULI_v1c02000, W6A6F5)
  (2R)-2-phosphoglycerate = (2R)-3-phosphoglycerate [RHEA:15901]
Step 4 of 5: phosphopyruvate hydratase (EC 4.2.1.11). Genes: eno (SCULI_v1c02290, W6A6S2)
  (2R)-2-phosphoglycerate = phosphoenolpyruvate + H2O [RHEA:10164]
Step 5 of 5: pyruvate kinase (EC 2.7.1.40). Genes: pyk2 (SCULI_v1c02360, W6A6F2), pyk1 (SCULI_v1c02350, W6A6I1)
  pyruvate + ATP = phosphoenolpyruvate + ADP + H(+) [RHEA:18157]

Pathway: glycolysis (carbohydrate degradation) in Spiroplasma culicicola AES-1.
